Organism: Manihot esculenta
Source: MapMan bin assignment (MapMan store resource 540)

Genes assigned to this bin (1):
- LOC110613354 (N-carbamoylputrescine amidase)

MapMan bin: Polyamine metabolism > putrescine biosynthesis > plastidial/nuclear pathway > N-carbamoylputrescine amidohydrolase
Identifier: 8.1.1.3
Parent bin: Polyamine metabolism > putrescine biosynthesis > plastidial/nuclear pathway
